# Folate biosynthesis - Phaeobacter piscinae
KEGG pathway ppic00790
Organism: Phaeobacter piscinae (Prokaryotes > Bacteria > Alphaproteobacteria > Phaeobacter)
Genes are placed on KEGG's reference pathway by orthology. The organism may not use every step.
Class: Metabolism > Metabolism of cofactors and vitamins

## PreQ1 biosynthesis, GTP => 7-Aminomethyl-7-deazaguanine (module M00988, complete in this genome)
(1) GTP => Formamidopyrimidine nucleoside triphosphate. GTP + H2O <=> Formamidopyrimidine nucleoside triphosphate (R00428, EC 3.5.4.16). Catalysed by GTP cyclohydrolase IB: PhaeoP14_02138.
(2) Formamidopyrimidine nucleoside triphosphate => 2,5-Diaminopyrimidine nucleoside triphosphate. Formamidopyrimidine nucleoside triphosphate + H2O <=> 2,5-Diaminopyrimidine nucleoside triphosphate + Formate (R05046, EC 3.5.4.16). Catalysed by GTP cyclohydrolase IB: PhaeoP14_02138.
(3) 2,5-Diaminopyrimidine nucleoside triphosphate <=> 2,5-Diamino-6-(5'-triphosphoryl-3',4'-trihydroxy-2'-oxopentyl)-amino-4-oxopyrimidine (R05048, EC 3.5.4.16). Catalysed by GTP cyclohydrolase IB: PhaeoP14_02138.
(4) 2,5-Diamino-6-(5'-triphosphoryl-3',4'-trihydroxy-2'-oxopentyl)-amino-4-oxopyrimidine => 7,8-Dihydroneopterin 3'-triphosphate. 7,8-Dihydroneopterin 3'-triphosphate + H2O <=> 2,5-Diamino-6-(5'-triphosphoryl-3',4'-trihydroxy-2'-oxopentyl)-amino-4-oxopyrimidine (R04639, EC 3.5.4.16). Catalysed by GTP cyclohydrolase IB: PhaeoP14_02138.
(5) 7,8-Dihydroneopterin 3'-triphosphate => 6-Carboxy-5,6,7,8-tetrahydropterin. 7,8-Dihydroneopterin 3'-triphosphate + H2O <=> 6-Carboxy-5,6,7,8-tetrahydropterin + Acetaldehyde + Triphosphate (R09959, EC 4.1.2.50). Catalysed by 6-pyruvoyltetrahydropterin/6-carboxytetrahydropterin synthase: queD (PhaeoP14_00483).
(6) 6-Carboxy-5,6,7,8-tetrahydropterin => 7-Carboxy-7-carbaguanine. 6-Carboxy-5,6,7,8-tetrahydropterin <=> 7-Carboxy-7-carbaguanine + Ammonia (R10002, EC 4.3.99.3). Catalysed by 7-carboxy-7-deazaguanine synthase: PhaeoP14_00484.
(7) 7-Carboxy-7-carbaguanine => 7-Cyano-7-carbaguanine. 2 ATP + Ammonia + 7-Carboxy-7-carbaguanine <=> 2 AMP + 2 Diphosphate + 7-Cyano-7-carbaguanine (R09978, EC 6.3.4.20). Catalysed by 7-cyano-7-deazaguanine synthase: queC (PhaeoP14_00482).
(8) 7-Cyano-7-carbaguanine => 7-Aminomethyl-7-carbaguanine. 7-Aminomethyl-7-carbaguanine + 2 NADP+ <=> 7-Cyano-7-carbaguanine + 2 NADPH + 2 H+ (R07605, EC 1.7.1.13). Catalysed by 7-cyano-7-deazaguanine reductase: queF (PhaeoP14_00485).

## Molybdenum cofactor biosynthesis, GTP => molybdenum cofactor (module M00880, complete in this genome)
(1) GTP => (8S)-3',8-Cyclo-7,8-dihydroguanosine 5'-triphosphate. GTP + S-Adenosyl-L-methionine + Reduced acceptor <=> (8S)-3',8-Cyclo-7,8-dihydroguanosine 5'-triphosphate + 5'-Deoxyadenosine + L-Methionine + Acceptor (R09394, EC 4.1.99.22). Catalysed by GTP 3',8-cyclase: moaA (PhaeoP14_00938).
(2) (8S)-3',8-Cyclo-7,8-dihydroguanosine 5'-triphosphate => Precursor Z. (8S)-3',8-Cyclo-7,8-dihydroguanosine 5'-triphosphate + H2O <=> Precursor Z + Diphosphate (R11372, EC 4.6.1.17). Catalysed by cyclic pyranopterin monophosphate synthase: moaC (PhaeoP14_01592).
(3) Precursor Z => Molybdopterin. Precursor Z + 2 Thiocarboxy-[sulfur-carrier protein] <=> Molybdopterin + 2 Sulfur-carrier protein (R09395, EC 2.8.1.12). Catalysed by molybdopterin synthase catalytic subunit: moaE (PhaeoP14_00209).
(4) Molybdopterin => Adenylated molybdopterin. ATP + Molybdopterin <=> Diphosphate + Adenylated molybdopterin (R09726, EC 2.7.7.75). Catalysed by molybdopterin adenylyltransferase: moaB (PhaeoP14_00225).
(5) Adenylated molybdopterin => Molybdoenzyme molybdenum cofactor. Adenylated molybdopterin + Molybdate <=> Molybdoenzyme molybdenum cofactor + AMP + H2O (R09735, EC 2.10.1.1). Catalysed by molybdopterin molybdotransferase: moeA1 (PhaeoP14_00244), moeA2 (PhaeoP14_01593).

## Tetrahydrofolate biosynthesis, GTP => THF (module M00126, partly present)
(1) GTP => Formamidopyrimidine nucleoside triphosphate. Reaction R00428 (PhaeoP14_02138), as in step 1 of module M00988.
(2) Formamidopyrimidine nucleoside triphosphate => 2,5-Diaminopyrimidine nucleoside triphosphate. Reaction R05046 (PhaeoP14_02138), as in step 2 of module M00988.
(3) 2,5-Diaminopyrimidine nucleoside triphosphate => 2,5-Diamino-6-(5'-triphosphoryl-3',4'-trihydroxy-2'-oxopentyl)-amino-4-oxopyrimidine. Reaction R05048 (PhaeoP14_02138), as in step 3 of module M00988.
(4) 2,5-Diamino-6-(5'-triphosphoryl-3',4'-trihydroxy-2'-oxopentyl)-amino-4-oxopyrimidine => 7,8-Dihydroneopterin 3'-triphosphate. Reaction R04639 (PhaeoP14_02138), as in step 4 of module M00988.
(5) 7,8-Dihydroneopterin 3'-triphosphate => Dihydroneopterin phosphate. Reaction R04638. No gene is listed for this step.
(6) Dihydroneopterin phosphate => 7,8-Dihydroneopterin. Reaction R04621. No gene is listed for this step.
(7) 7,8-Dihydroneopterin => 6-(Hydroxymethyl)-7,8-dihydropterin. 7,8-Dihydroneopterin <=> Glycolaldehyde + 6-(Hydroxymethyl)-7,8-dihydropterin (R03504, EC 4.1.2.25). Catalysed by 7,8-dihydroneopterin aldolase/epimerase/oxygenase: PhaeoP14_00575.
(8) 6-(Hydroxymethyl)-7,8-dihydropterin => 6-Hydroxymethyl-7,8-dihydropterin diphosphate. ATP + 6-(Hydroxymethyl)-7,8-dihydropterin <=> AMP + 6-Hydroxymethyl-7,8-dihydropterin diphosphate (R03503, EC 2.7.6.3). Catalysed by 2-amino-4-hydroxy-6-hydroxymethyldihydropteridine diphosphokinase: folK (PhaeoP14_02954).
(9) From the product of step 7: 6-(Hydroxymethyl)-7,8-dihydropterin => Dihydropteroate. 6-(Hydroxymethyl)-7,8-dihydropterin + 4-Aminobenzoate <=> Dihydropteroate + H2O (R03066, EC 2.5.1.15). Catalysed by dihydropteroate synthase: folP (PhaeoP14_00576).
(10) From the product of step 8: 6-Hydroxymethyl-7,8-dihydropterin diphosphate => Dihydropteroate. 6-Hydroxymethyl-7,8-dihydropterin diphosphate + 4-Aminobenzoate <=> Diphosphate + Dihydropteroate (R03067, EC 2.5.1.15). Catalysed by dihydropteroate synthase: folP.
(11) Dihydropteroate => Dihydrofolate. ATP + Dihydropteroate + L-Glutamate <=> ADP + Orthophosphate + Dihydrofolate (R02237, EC 6.3.2.12, 6.3.2.17). Catalysed by dihydrofolate synthase / folylpolyglutamate synthase: folC (PhaeoP14_00080).
(12) Dihydrofolate <=> Tetrahydrofolate. Tetrahydrofolate + NAD+ <=> Dihydrofolate + NADH + H+ (R00936, EC 1.5.1.3). Catalysed by dihydrofolate reductase: folA_2 (PhaeoP14_01928). Alternatively: Tetrahydrofolate + NADP+ <=> Dihydrofolate + NADPH + H+ (R00939, EC 1.5.1.3). Catalysed by dihydrofolate reductase: folA_2.

## Further reactions
* GTP => 2,5-Diamino-6-(5-phospho-D-ribosylamino)pyrimidin-4(3H)-one. GTP + 4 H2O <=> Formate + 2,5-Diamino-6-(5-phospho-D-ribosylamino)pyrimidin-4(3H)-one + 2 Orthophosphate (R00425, EC 3.5.4.25). Catalysed by GTP cyclohydrolase II: PhaeoP14_03132; 3,4-dihydroxy 2-butanone 4-phosphate synthase / GTP cyclohydrolase II: ribB (PhaeoP14_00813).
* 7,8-Dihydroneopterin 3'-triphosphate => 6-Pyruvoyltetrahydropterin. 7,8-Dihydroneopterin 3'-triphosphate <=> 6-Pyruvoyltetrahydropterin + Triphosphate (R04286, EC 4.2.3.12). Catalysed by 6-pyruvoyltetrahydropterin/6-carboxytetrahydropterin synthase: queD.
* 7,8-Dihydroneopterin => 7,8-Dihydroxanthopterin. 7,8-Dihydroneopterin + Oxygen <=> 7,8-Dihydroxanthopterin + Formate + Glycolaldehyde (R11037, EC 1.13.11.81). Catalysed by 7,8-dihydroneopterin aldolase/epimerase/oxygenase: PhaeoP14_00575.
* 7,8-Dihydroneopterin <=> 7,8-Dihydromonapterin (R11073, EC 5.1.99.8). Catalysed by 7,8-dihydroneopterin aldolase/epimerase/oxygenase: PhaeoP14_00575.
* Dihydrofolate <=> Folate. Dihydrofolate + NAD+ <=> Folate + NADH + H+ (R02235, EC 1.5.1.3). Catalysed by dihydrofolate reductase: folA_2.
* Folate => Tetrahydrofolate. Tetrahydrofolate + 2 NAD+ <=> Folate + 2 NADH + 2 H+ (R00937, EC 1.5.1.3). Catalysed by dihydrofolate reductase: folA_2.
* Tetrahydrofolate <=> THF-L-glutamate. ATP + Tetrahydrofolate + L-Glutamate <=> ADP + Orthophosphate + THF-L-glutamate (R00942, EC 6.3.2.17). Catalysed by dihydrofolate synthase / folylpolyglutamate synthase: folC.
* Folate => Tetrahydrofolate. Tetrahydrofolate + 2 NADP+ <=> Folate + 2 NADPH + 2 H+ (R00940, EC 1.5.1.3). Catalysed by dihydrofolate reductase: folA_2.
* Dihydrofolate <=> Folate. Dihydrofolate + NADP+ <=> Folate + NADPH + H+ (R02236, EC 1.5.1.3). Catalysed by dihydrofolate reductase: folA_2.
* 4a-Hydroxytetrahydrobiopterin => Dihydrobiopterin. 4a-Hydroxytetrahydrobiopterin <=> Dihydrobiopterin + H2O (R04734, EC 4.2.1.96). Catalysed by 4a-hydroxytetrahydrobiopterin dehydratase: PhaeoP14_02701.
* 7,8-Dihydrobiopterin => Tetrahydrobiopterin. Tetrahydrobiopterin + NADP+ <=> 7,8-Dihydrobiopterin + NADPH + H+ (R11765, EC 1.5.1.3). Catalysed by dihydrofolate reductase: folA_2.
* Molybdoenzyme molybdenum cofactor => Guanylyl molybdenum cofactor. Molybdoenzyme molybdenum cofactor + GTP <=> Guanylyl molybdenum cofactor + Diphosphate (R11581, EC 2.7.7.77). Catalysed by molybdenum cofactor guanylyltransferase: mobA (PhaeoP14_00241).
* Chorismate => 4-Amino-4-deoxychorismate. Chorismate + L-Glutamine <=> 4-Amino-4-deoxychorismate + L-Glutamate (R01716, EC 2.6.1.85). Catalysed by para-aminobenzoate synthetase component I: PhaeoP14_02241.
* 4-Amino-4-deoxychorismate => 4-Aminobenzoate. 4-Amino-4-deoxychorismate <=> 4-Aminobenzoate + Pyruvate (R05553, EC 4.1.3.38). Catalysed by 4-amino-4-deoxychorismate lyase: PhaeoP14_02240.
* THF-polyglutamate <=> THF-polyglutamate. ATP + THF-polyglutamate(n) + L-Glutamate <=> ADP + Orthophosphate + THF-polyglutamate(n+1) (R04241, EC 6.3.2.17). Catalysed by dihydrofolate synthase / folylpolyglutamate synthase: folC.

## Modules complete in this genome
* Molybdenum cofactor biosynthesis, GTP => molybdenum cofactor (M00880)
* PreQ1 biosynthesis, GTP => 7-Aminomethyl-7-deazaguanine (M00988)
